Lanosterol biosynthesis in Fusarium mangiferae

Class: Terpene metabolism. Proteins placed by automatic annotation (unreviewed entries).

Sub-pathway: lanosterol from farnesyl diphosphate
Step 1 of 3: squalene synthase (EC 2.5.1.21). Genes: FMAN_03132 (A0A1L7TAE1)
  2 (2E,6E)-farnesyl diphosphate + NADPH + H(+) = squalene + 2 diphosphate + NADP(+) [RHEA:32295]
  2 (2E,6E)-farnesyl diphosphate + NADH + H(+) = squalene + 2 diphosphate + NAD(+) [RHEA:32299]
Step 2 of 3: squalene monooxygenase (EC 1.14.14.17). Genes: FMAN_02459 (A0A1L7TLW0)
  squalene + reduced [NADPH--hemoprotein reductase] + O2 = (S)-2,3-epoxysqualene + oxidized [NADPH--hemoprotein reductase] + H2O + H(+) [RHEA:25282]
